Menaquinone biosynthesis in Rohdeia mirabilis

Class: Quinol/quinone metabolism. Proteins placed by automatic annotation (unreviewed entries).

Sub-pathway: menaquinol from 1,4-dihydroxy-2-naphthoate
Step 2 of 2: demethylmenaquinone methyltransferase (EC 2.1.1.163). Genes: ubiE_3 (Pla163_24750, A0A518D1K3)
  a 2-demethylmenaquinol + S-adenosyl-L-methionine = a menaquinol + S-adenosyl-L-homocysteine + H(+) [RHEA:42640]

Not placed at a step:
Member: aminodeoxyfutalosine synthase (EC 2.5.1.120). Genes: mqnE_1 (Pla163_16820, A0A518CZC0)
  3-[(1-carboxyvinyl)-oxy]benzoate + S-adenosyl-L-methionine + H2O = 6-amino-6-deoxyfutalosine + hydrogencarbonate + L-methionine + H(+) [RHEA:33075]
Member: cyclic dehypoxanthinyl futalosine synthase (EC 1.21.98.1). Genes: mqnE_2 (Pla163_16830, A0A518CZE5)
  dehypoxanthine futalosine + S-adenosyl-L-methionine = cyclic dehypoxanthinylfutalosinate + 5'-deoxyadenosine + L-methionine + H(+) [RHEA:33083]
Member: 5,8-dihydroxy-2-naphthoate synthase (EC 4.1.99.29). Genes: mqnD (Pla163_25820, A0A518D1U9)
  cyclic dehypoxanthinylfutalosinate = 1,4-dihydroxy-6-naphthoate + dihydroxyacetone [RHEA:33087]
Member: chorismate dehydratase (EC 4.2.1.151). Genes: mqnA (Pla163_16780, A0A518CZC9)
  chorismate = 3-[(1-carboxyvinyl)-oxy]benzoate + H2O [RHEA:40051]
